A KEGG organism pathway
Organism: Advenella alkanexedens (Prokaryotes > Bacteria > Betaproteobacteria > Advenella)
The steps and any description are KEGG's general ones. This genome's genes are matched to them by orthology.

[Reaction sequence 1]
1) Phosphatidylethanolamine => Phosphatidyl-N-methylethanolamine. S-Adenosyl-L-methionine + Phosphatidylethanolamine <=> S-Adenosyl-L-homocysteine + Phosphatidyl-N-methylethanolamine (R02056, EC 2.1.1.17). Catalysed by phosphatidylethanolamine/phosphatidyl-N-methylethanolamine N-methyltransferase: Q3V95_04145.
2) Phosphatidyl-N-methylethanolamine => Phosphatidyl-N-dimethylethanolamine. S-Adenosyl-L-methionine + Phosphatidyl-N-methylethanolamine <=> S-Adenosyl-L-homocysteine + Phosphatidyl-N-dimethylethanolamine (R03424, EC 2.1.1.71). Catalysed by phosphatidylethanolamine/phosphatidyl-N-methylethanolamine N-methyltransferase: Q3V95_04145.
3) Phosphatidyl-N-dimethylethanolamine => Phosphatidylcholine. S-Adenosyl-L-methionine + Phosphatidyl-N-dimethylethanolamine <=> S-Adenosyl-L-homocysteine + Phosphatidylcholine (R01320, EC 2.1.1.71). Catalysed by phosphatidylethanolamine/phosphatidyl-N-methylethanolamine N-methyltransferase: Q3V95_04145.

[Reaction sequence 2]
1) Phosphatidate => CDP-diacylglycerol. CTP + Phosphatidate <=> Diphosphate + CDP-diacylglycerol (R01799, EC 2.7.7.41). Catalysed by phosphatidate cytidylyltransferase: Q3V95_08690, Q3V95_13170.
2) CDP-diacylglycerol => Phosphatidylserine. CDP-diacylglycerol + L-Serine <=> CMP + Phosphatidylserine (R01800, EC 2.7.8.8). Catalysed by CDP-diacylglycerol---serine O-phosphatidyltransferase: pssA (Q3V95_11785).
3) Phosphatidylserine => Phosphatidylethanolamine. Phosphatidylserine <=> Phosphatidylethanolamine + CO2 (R02055, EC 4.1.1.65). Catalysed by phosphatidylserine decarboxylase: Q3V95_11790.

[Further reactions]
- 1,2-Diacyl-sn-glycerol => Phosphatidate. ATP + 1,2-Diacyl-sn-glycerol <=> ADP + Phosphatidate (R02240, EC 2.7.1.107). Catalysed by diacylglycerol kinase (ATP): Q3V95_04420.
- sn-Glycero-3-phosphocholine => sn-Glycerol 3-phosphate + Choline. sn-Glycero-3-phosphocholine + H2O <=> Choline + sn-Glycerol 3-phosphate (R01030, EC 3.1.4.46). Catalysed by glycerophosphoryl diester phosphodiesterase: ugpQ (Q3V95_08995).
- sn-Glycerol 3-phosphate <=> Glycerone phosphate. sn-Glycerol 3-phosphate + NAD+ <=> Glycerone phosphate + NADH + H+ (R00842, EC 1.1.1.94). Catalysed by glycerol-3-phosphate dehydrogenase (NAD(P)+): Q3V95_02915.
- 1-Acyl-sn-glycerol 3-phosphate => Phosphatidate. Phosphatidate + CoA <=> 1-Acyl-sn-glycerol 3-phosphate + Acyl-CoA (R02241, EC 2.3.1.51). Catalysed by 1-acyl-sn-glycerol-3-phosphate acyltransferase: Q3V95_03555, Q3V95_12445.
- sn-Glycerol 3-phosphate <=> Glycerone phosphate. sn-Glycerol 3-phosphate + NADP+ <=> Glycerone phosphate + NADPH + H+ (R00844, EC 1.1.1.94). Catalysed by glycerol-3-phosphate dehydrogenase (NAD(P)+): Q3V95_02915.
- sn-Glycerol 3-phosphate => 1-Acyl-sn-glycerol 3-phosphate. Acyl phosphate + sn-Glycerol 3-phosphate <=> 1-Acyl-sn-glycerol 3-phosphate + Orthophosphate (R12241, EC 2.3.1.275). Catalysed by acyl phosphate:glycerol-3-phosphate acyltransferase: plsY (Q3V95_09475).
- sn-Glycero-3-phosphoethanolamine => Ethanolamine + sn-Glycerol 3-phosphate. sn-Glycero-3-phosphoethanolamine + H2O <=> Ethanolamine + sn-Glycerol 3-phosphate (R01470, EC 3.1.4.46). Catalysed by glycerophosphoryl diester phosphodiesterase: ugpQ.
- CDP-diacylglycerol => Phosphatidylglycerophosphate. CDP-diacylglycerol + sn-Glycerol 3-phosphate <=> CMP + Phosphatidylglycerophosphate (R01801, EC 2.7.8.5). Catalysed by CDP-diacylglycerol---glycerol-3-phosphate 3-phosphatidyltransferase: pgsA (Q3V95_07790).
- Phosphatidylglycerophosphate => Phosphatidylglycerol. Phosphatidylglycerophosphate + H2O <=> Phosphatidylglycerol + Orthophosphate (R02029, EC 3.1.3.27). Catalysed by phosphatidylglycerophosphatase A: Q3V95_04405.
- CDP-diacylglycerol + Phosphatidylglycerol => Cardiolipin. Phosphatidylglycerol + CDP-diacylglycerol <=> Cardiolipin + CMP (R02030, EC 2.7.8.41). Catalysed by cardiolipin synthase (CMP-forming): pgsA.
- Phosphatidylglycerol => Cardiolipin. 2 Phosphatidylglycerol <=> Cardiolipin + Glycerol (R07390, EC 2.7.8.-). Catalysed by cardiolipin synthase A/B: cls (Q3V95_05120), cls (Q3V95_05535), cls (Q3V95_12995).

Name of this pathway: Glycerophospholipid metabolism - Advenella alkanexedens
KEGG pathway aaln00564
Class: Metabolism > Lipid metabolism

[Modules complete in this genome]
- Phosphatidylcholine (PC) biosynthesis, PE => PC (M00091)
- Phosphatidylethanolamine (PE) biosynthesis, PA => PS => PE (M00093)
